Pathway: Nicotinate and nicotinamide metabolism - Anabaena cylindrica
KEGG pathway acy00760
Organism: Anabaena cylindrica (Prokaryotes > Bacteria > Cyanobacteriota > Anabaena)
Genes are placed on KEGG's reference pathway by orthology. The organism may not use every step.
Class: Metabolism > Metabolism of cofactors and vitamins

[NAD biosynthesis, aspartate => quinolinate => NAD (module M00115, complete in this genome)]
1) L-Aspartate => Iminoaspartate. L-Aspartate + Oxygen <=> Iminoaspartate + Hydrogen peroxide (R00481, EC 1.4.3.16). Catalysed by L-aspartate oxidase: Anacy_4876.
2) Iminoaspartate => Quinolinate. Quinolinate + 2 H2O + Orthophosphate <=> Iminoaspartate + Glycerone phosphate (R04292, EC 2.5.1.72). Catalysed by quinolinate synthase: Anacy_1111.
3) Quinolinate => Nicotinate D-ribonucleotide. Nicotinate D-ribonucleotide + Diphosphate + CO2 <=> Quinolinate + 5-Phospho-alpha-D-ribose 1-diphosphate (R03348, EC 2.4.2.19). Catalysed by nicotinate-nucleotide pyrophosphorylase (carboxylating): Anacy_1478.
4) Nicotinate D-ribonucleotide <=> Deamino-NAD+. ATP + Nicotinate D-ribonucleotide <=> Diphosphate + Deamino-NAD+ (R03005, EC 2.7.7.1, 2.7.7.18). Catalysed by nicotinate-nucleotide adenylyltransferase: Anacy_0264, Anacy_1670; HTH-type transcriptional regulator, transcriptional repressor of NAD biosynthesis genes: Anacy_0054.
5) Deamino-NAD+ => NAD+. ATP + Deamino-NAD+ + L-Glutamine + H2O <=> AMP + Diphosphate + NAD+ + L-Glutamate (R00257, EC 6.3.5.1). Catalysed by NAD+ synthase (glutamine-hydrolysing): Anacy_1672.

[Further reactions]
Succinate semialdehyde => Succinate. Succinate semialdehyde + NAD+ + H2O <=> Succinate + NADH + H+ (R00713, EC 1.2.1.16). Catalysed by succinate-semialdehyde dehydrogenase / glutarate-semialdehyde dehydrogenase: Anacy_3588.
Succinate semialdehyde => Succinate. Succinate semialdehyde + NADP+ + H2O <=> Succinate + NADPH + H+ (R00714, EC 1.2.1.16, 1.2.1.79). Catalysed by succinate-semialdehyde dehydrogenase / glutarate-semialdehyde dehydrogenase: Anacy_3588.
Nicotinate D-ribonucleotide <=> Nicotinate. Nicotinate D-ribonucleotide + Diphosphate + ADP + Orthophosphate <=> Nicotinate + 5-Phospho-alpha-D-ribose 1-diphosphate + ATP + H2O + H+ (R01724, EC 6.3.4.21). Catalysed by nicotinate phosphoribosyltransferase: Anacy_1668.
Nicotinate D-ribonucleotide => Nicotinate D-ribonucleoside. Nicotinate D-ribonucleotide + H2O <=> Nicotinate D-ribonucleoside + Orthophosphate (R03346, EC 3.1.3.5). Catalysed by 5'/3'-nucleotidase: Anacy_0802, Anacy_5116.
Nicotinamide D-ribonucleotide <=> NAD+. ATP + Nicotinamide D-ribonucleotide <=> Diphosphate + NAD+ (R00137, EC 2.7.7.1, 2.7.7.18). Catalysed by nicotinate-nucleotide adenylyltransferase: Anacy_0264, Anacy_1670; HTH-type transcriptional regulator, transcriptional repressor of NAD biosynthesis genes: Anacy_0054.
NAD+ => NADP+. ATP + NAD+ <=> ADP + NADP+ (R00104, EC 2.7.1.23). Catalysed by NAD+ kinase: Anacy_0355, Anacy_0513.
NAD+ => Nicotinamide. NAD+ + Histone N6-acetyl-L-lysine + H2O <=> Nicotinamide + Histone-L-lysine + O-Acetyl-ADP-ribose + H+ (R10633, EC 2.3.1.286). Catalysed by NAD-dependent protein deacetylase/lipoamidase: Anacy_0099.
NAD+ => Nicotinamide. NAD+ + Protein N6-acetyl-L-lysine + H2O <=> Nicotinamide + Protein lysine + O-Acetyl-ADP-ribose + H+ (R10634, EC 2.3.1.286). Catalysed by NAD-dependent protein deacetylase/lipoamidase: Anacy_0099.
NAD+ <=> NADP+. NADPH + NAD+ + H+ <=> NADP+ + NADH + H+ (R13176, EC 7.1.1.1). Catalysed by proton-translocating NAD(P)+ transhydrogenase subunit alpha: Anacy_2818, Anacy_2819; proton-translocating NAD(P)+ transhydrogenase subunit beta: Anacy_2817.
Nicotinamide D-ribonucleotide => Nicotinamide-beta-riboside. Nicotinamide D-ribonucleotide + H2O <=> Nicotinamide-beta-riboside + Orthophosphate (R02323, EC 3.1.3.5). Catalysed by 5'/3'-nucleotidase: Anacy_0802, Anacy_5116.
Nicotinamide-beta-riboside => Nicotinamide D-ribonucleotide. ATP + Nicotinamide-beta-riboside <=> ADP + Nicotinamide D-ribonucleotide (R02324, EC 2.7.1.22). Catalysed by HTH-type transcriptional regulator, transcriptional repressor of NAD biosynthesis genes: Anacy_0054.

[Modules complete in this genome]
NAD biosynthesis, aspartate => quinolinate => NAD (M00115)
